Glycerol degradation via glycerol kinase pathway in Nonomuraea polychroma

Class: Polyol metabolism. Proteins placed by automatic annotation (unreviewed entries).

Sub-pathway: sn-glycerol 3-phosphate from glycerol
Step 1 of 1: glycerol kinase (EC 2.7.1.30). Genes: glpK (EDD27_3427, A0A438M546), glpK (EDD27_3430, A0A438M595), glpK (EDD27_10851, A0A438MQU9)
  glycerol + ATP = sn-glycerol 3-phosphate + ADP + H(+) [RHEA:21644]
